One subsystem of EMBL GEMs Congregibacter litoralis KT71, a genome-scale metabolic model of Congregibacter litoralis KT71: 6 reactions and 2 genes.
The model file names no subsystems; reactions are grouped by the subsystem or pathway that their identifiers have in BiGG, VMH, KEGG or MetaCyc, so a group may be only a fragment of its pathway.

1. Benzoylsuccinyl-CoA thiolase
   Coenzyme A + 4 H+ + O-Succinylbenzoyl-CoA ⇌ Succinyl-CoA + Benzoyl-CoA  (cytosol)

2. Succinyl:benzoate CoA transferase
   4 H+ + Succinyl-CoA + Benzoate ⇌ Succinate + Benzoyl-CoA  (cytosol)
   Genes: WP_008295330.1

3. Succinyl:4-hydroxybenzoate CoA transferase
   4-Hydroxybenzoate + Succinyl-CoA ⇌ Succinate + 4 hydroxybenoyl CoA  (cytosol)
   Genes: WP_008295330.1

4. Benzaldehyde dehydrogenase, EC 1.2.1.29
   H2O + Nicotinamide adenine dinucleotide + Benzaldehyde → 2 H+ + Nicotinamide adenine dinucleotide - reduced + Benzoate  (cytosol)
   Genes: WP_023660177.1

5. VNDH 2, EC 1.2.1.64
   H2O + Nicotinamide adenine dinucleotide + 4-Hydroxybenzaldehyde → 4-Hydroxybenzoate + 2 H+ + Nicotinamide adenine dinucleotide - reduced  (cytosol)
   Genes: WP_023660177.1

6. 4-hydroxybenzoate--coenzyme A ligase, EC 6.2.1.27
   4-Hydroxybenzoate + ATP + Coenzyme A → AMP + Diphosphate + 4 hydroxybenoyl CoA  (cytosol)

Genes: WP_023660177.1, WP_008295330.1

Subsystem: Aromatic Compound degradation